Organism: Homo sapiens
Category: Drug Action

Summary:
Echothiophate also known as phospholine iodide is an acetylcholinesterase inhibitor, used in the treatment of glaucoma in order to increase the drainage of intraocular fluid. It is administered via eye drops and acts on acetylcholinesterase preventing the breakdown of acetylcholine allowing it to elicit its parasympathetic effects on the eye by continuing to bind to muscarinic receptors. Doing so causes miosis (constriction of the pupil) causing an outflow of aqueous humor and reducing intraocular pressure. Side effects such as change in vision both near or far, eye pain and blurred vision can occur.

Proteins:
Acetylcholinesterase (ACHE, P22303); Vesicular acetylcholine transporter (SLC18A3, Q16572); High affinity choline transporter 1 (SLC5A7, Q9GZV3); Choline O-acetyltransferase (CHAT, P28329); Muscarinic acetylcholine receptor M3 (CHRM3, P20309)

Genes in the diagram:
GNAQ, CACNB1

Compounds and other labels in the diagram:
Acetic acid; Acetyl-CoA; Acetylcholine ; Activation; Calcium; Choline; Coenzyme A; Echothiophate; Magnesium; Protein; Water

Reactions among these elements:
1. Acetylcholine  => Choline; enzyme: Acetylcholinesterase (ACHE), Choline O-acetyltransferase (CHAT)

References:
PMID 25818282, PMID 13829115, PMID 6732575, PMID 600492, PMID 1339386, PMID 12756141, PMID 1337937, PMID 11239002, PMID 2263619, PMID 8299725, PMID 1321501, PMID 15164053, PMID 9030575, PMID 9880589, PMID 10766861, PMID 10762351, PMID 9628818

Pathway: Echothiophate Action Pathway (SMP0126704)